# RNA degradation - Vibrio cyclitrophicus
KEGG pathway vcc03018
Organism: Vibrio cyclitrophicus (Prokaryotes > Bacteria > other Gammaproteobacteria > Vibrio)
Projected from a reference pathway through KEGG orthologs, so not all of it need apply to this organism.
Class: Genetic Information Processing > Folding, sorting and degradation

## Genes
rppH (FAZ90_12390): RNA pyrophosphohydrolase [K08311; EC 3.6.1.-]
FAZ90_05095: ribonuclease E [K08300; EC 3.1.26.12]
rhlB (FAZ90_00285): ATP-dependent RNA helicase RhlB [K03732; EC 5.6.2.7]
FAZ90_02420: phosphopyruvate hydratase [K01689; EC 4.2.1.11]
pnp (FAZ90_03135): polyribonucleotide nucleotidyltransferase [K00962; EC 2.7.7.8]
FAZ90_16345: DEAD/DEAH box helicase [K11927; EC 5.6.2.7]
FAZ90_22365: DEAD/DEAH box helicase [K11927; EC 5.6.2.7]
FAZ90_20020: DEAD/DEAH box helicase [K11927; EC 5.6.2.7]
FAZ90_20920: DEAD/DEAH box helicase [K11927; EC 5.6.2.7]
FAZ90_22275: DEAD/DEAH box helicase [K11927; EC 5.6.2.7]
FAZ90_09390: DEAD/DEAH box helicase [K11927; EC 5.6.2.7]
FAZ90_13520: ribonuclease R [K12573; EC 3.1.13.1]
FAZ90_20100: DEAD/DEAH box helicase [K05592; EC 5.6.2.7]
recQ (FAZ90_00265): ATP-dependent DNA helicase RecQ [K03654; EC 5.6.2.4]
FAZ90_11485: RecQ family ATP-dependent DNA helicase [K03654; EC 5.6.2.4]
rho (FAZ90_00295): transcription termination factor Rho [K03628]
pfkA (FAZ90_01070): 6-phosphofructokinase [K00850; EC 2.7.1.11]
dnaK (FAZ90_11730): molecular chaperone DnaK [K04043]
groL (FAZ90_13805): chaperonin GroEL [K04077; EC 5.6.1.7]
hfq (FAZ90_13565): RNA chaperone Hfq [K03666]
ppk1 (FAZ90_12115): polyphosphate kinase 1 [K00937; EC 2.7.4.1]
pcnB (FAZ90_02870): polynucleotide adenylyltransferase PcnB [K00970; EC 2.7.7.19]
